# RNA biosynthesis > RNA polymerase II-dependent transcription > transcription co-activation > SAGA complex > SPT recruitment module > component SPT20/ADA5

Organism: Aquilegia oxysepala
Source: MapMan bin assignment (PLAZA 5.0)

Genes assigned to this bin (1):
- Aqoxy7G04079

Identifier: 15.3.4.3.3.3
Parent bin: RNA biosynthesis > RNA polymerase II-dependent transcription > transcription co-activation > SAGA complex > SPT recruitment module
